Nitrogen metabolism in Euroglyphus maynei

Class: Energy metabolism. Proteins placed by automatic annotation (unreviewed entries).

Other members. Genes: BLA29_002806 (A0A1Y3BSA7)
